Gut microbiome atlas model msp_0874: Vitamin B6 metabolism
Organism: unclassified Oscillibacter (metagenomic species pangenome msp_0874)
5 reactions.
The model file names no subsystems; reactions are grouped by the subsystem or pathway that their identifiers have in BiGG, VMH, KEGG or MetaCyc, so a group may be only a fragment of its pathway.

reaction | equation | compartment | EC | gene rule | PMID
rxn00124: ATP:pyridoxal 5'-phosphotransferase | ATP + Pyridoxal -> ADP + Pyridoxal phosphate | cytosol | 2.7.1.35 | - | -
rxn01396: ATP:pyridoxal 5'-phosphotransferase | ATP + Pyridoxol -> ADP + Pyridoxine phosphate | cytosol | 2.7.1.35 | - | -
rxn01807: ATP:pyridoxal 5'-phosphotransferase | ATP + PM -> ADP + Pyridoxamine phosphate | cytosol | 2.7.1.35 | - | -
rxn03445: O-Phospho-4-hydroxy-L-threonine:2-oxoglutarate aminotransferase | 2-Oxoglutarate + 4-(Phosphonooxy)-threonine <-> L-Glutamate + 2-Oxo-3-hydroxy-4-phosphobutanoate | cytosol | 2.6.1.52 | - | -
rxn03446: O-Phospho-4-hydroxy-L-threonine phospho-lyase (adding water) | H2O + 4-(Phosphonooxy)-threonine -> Phosphate + H+ + 4-Hydroxy-L-threonine | cytosol | 4.2.3.1 | - | -